Lipid metabolism > glycerolipid biosynthesis > triacylglycerol > acyl-CoA:diacylglycerol acyltransferase activities
Oryza brachyantha, MapMan bin assignment (PLAZA 5.0)

Identifier: 5.2.3.1
Parent bin: Lipid metabolism > glycerolipid biosynthesis > triacylglycerol
Child terms with annotated genes: Lipid metabolism > glycerolipid biosynthesis > triacylglycerol > acyl-CoA:diacylglycerol acyltransferase activities > acyl-CoA:diacylglycerol acyltransferase (DGAT1) (2); Lipid metabolism > glycerolipid biosynthesis > triacylglycerol > acyl-CoA:diacylglycerol acyltransferase activities > acyl-CoA:diacylglycerol acyltransferase (DGAT2) (2); Lipid metabolism > glycerolipid biosynthesis > triacylglycerol > acyl-CoA:diacylglycerol acyltransferase activities > cytosolic acyl-CoA:diacylglycerol acyltransferase (DGAT3) (1)

Lipid metabolism > glycerolipid biosynthesis > triacylglycerol > acyl-CoA:diacylglycerol acyltransferase activities > acyl-CoA:diacylglycerol acyltransferase (DGAT1) (2):
OB05G15740, OB06G26240

Lipid metabolism > glycerolipid biosynthesis > triacylglycerol > acyl-CoA:diacylglycerol acyltransferase activities > acyl-CoA:diacylglycerol acyltransferase (DGAT2) (2):
LOC102709997 OB06G21350

Lipid metabolism > glycerolipid biosynthesis > triacylglycerol > acyl-CoA:diacylglycerol acyltransferase activities > cytosolic acyl-CoA:diacylglycerol acyltransferase (DGAT3) (1):
LOC102709924
